Organism: Pontibacter qinzhouensis. Proteins placed by automatic annotation (unreviewed entries).

Sub-pathway: AMP from IMP
Step 1 of 2: adenylosuccinate synthase (EC 6.3.4.4). Genes: purA (FVR03_22500, A0A5C8IQN0)
  IMP + L-aspartate + GTP = N(6)-(1,2-dicarboxyethyl)-AMP + GDP + phosphate + 2 H(+) [RHEA:15753]
Step 2 of 2: adenylosuccinate lyase (EC 4.3.2.2). Genes: purB (FVR03_07885, A0A5C8K7D9)
  (2S)-2-[5-amino-1-(5-phospho-beta-D-ribosyl)imidazole-4-carboxamido]succinate = 5-amino-1-(5-phospho-beta-D-ribosyl)imidazole-4-carboxamide + fumarate [RHEA:23920]
  N(6)-(1,2-dicarboxyethyl)-AMP = fumarate + AMP [RHEA:16853]

Pathway: AMP biosynthesis via de novo pathway (purine metabolism) in Pontibacter qinzhouensis.
